Organism: Anthoceros agrestis
Source: MapMan bin assignment (PLAZA 5.0)

Genes assigned to this bin (1):
- AagrBONN_evm.TU.Sc2ySwM_228.402

MapMan bin: Protein homeostasis > ubiquitin-proteasome system > ubiquitin-fold protein conjugation > Cullin-based ubiquitylation complexes > CUL3-BTB E3 ubiquitin ligase complexes > BTB/POZ substrate adaptor activities > substate adaptor (BT)
Identifier: 19.2.2.8.2.2.4
Parent bin: Protein homeostasis > ubiquitin-proteasome system > ubiquitin-fold protein conjugation > Cullin-based ubiquitylation complexes > CUL3-BTB E3 ubiquitin ligase complexes > BTB/POZ substrate adaptor activities
